Pathway: Bacterial secretion system - Leptotrichia mesophila
KEGG pathway lmes03070
Organism: Leptotrichia mesophila (Prokaryotes > Bacteria > Fusobacteriota > Leptotrichia)
Projected from a reference pathway through KEGG orthologs, so not all of it need apply to this organism.
Only part of this genome's gene assignments is listed here.
Class: Environmental Information Processing > Membrane transport

Gram-negative bacteria secrete a wide range of proteins whose functions include biogenesis of organelles, such as pilli and flagella, nutrient acquisition, virulence, and efflux of drugs and other toxins. Six distinct secretion systems have been shown to mediate protein export through the inner and outer membranes of Gram-negative bacteria. These pathways are highly conserved throughout the Gram-negative bacterial species. In Gram-positive bacteria, secreted proteins are commonly translocated across the single membrane by the Sec pathway or the two-arginine (Tat) pathway.

## Genes
- secA (AB8B23_07660): preprotein translocase subunit SecA [K03070; EC 7.4.2.8]
- secE (AB8B23_01955): preprotein translocase subunit SecE [K03073]
- secF (AB8B23_09720): preprotein translocase subunit SecF [K03074]
- secG (AB8B23_02985): preprotein translocase subunit SecG [K03075]
- secY (AB8B23_00725): preprotein translocase subunit SecY [K03076]
- ffh (AB8B23_11185): signal recognition particle subunit SRP54 [K03106; EC 3.6.5.4]
- ftsY (AB8B23_10460): fused signal recognition particle receptor [K03110]
- tatC (AB8B23_02970): sec-independent protein translocase protein TatC [K03118]
- yajC (AB8B23_10760): preprotein translocase subunit YajC [K03210]
